RNA processing > RNA export > TREX-2 ribonucleoparticle (RNP) trafficking complex
Solanum lycopersicum, MapMan bin assignment (MapMan store resource 539)

Identifier: 16.3.3
Parent bin: RNA processing > RNA export
Child terms with annotated genes: RNA processing > RNA export > TREX-2 ribonucleoparticle (RNP) trafficking complex > scaffold component GANP/SAC3 (3); RNA processing > RNA export > TREX-2 ribonucleoparticle (RNP) trafficking complex > component PCID2/Thp1 (1); RNA processing > RNA export > TREX-2 ribonucleoparticle (RNP) trafficking complex > centrin component CEN1/2 (2); RNA processing > RNA export > TREX-2 ribonucleoparticle (RNP) trafficking complex > regulatory component DSS1/Sem1 (2)

RNA processing > RNA export > TREX-2 ribonucleoparticle (RNP) trafficking complex > scaffold component GANP/SAC3 (3):
- LOC101268769 (SAC3 family protein C)
- LOC101253869 (SAC3 family protein B)
- LOC101254205 (SAC3 family protein A)

RNA processing > RNA export > TREX-2 ribonucleoparticle (RNP) trafficking complex > component PCID2/Thp1 (1):
LOC101245076

RNA processing > RNA export > TREX-2 ribonucleoparticle (RNP) trafficking complex > centrin component CEN1/2 (2):
- LOC101265816 (caltractin)
- LOC101244728 (caltractin)

RNA processing > RNA export > TREX-2 ribonucleoparticle (RNP) trafficking complex > regulatory component DSS1/Sem1 (2):
- LOC101244383 (protein DELETION OF SUV3 SUPPRESSOR 1(I))
- LOC101249165 (protein DELETION OF SUV3 SUPPRESSOR 1(I))
